Organism: Salinigranum rubrum GX10, genome GCF_002906575.1 (Euryarchaeota); 3 of 7 orthologous groups of one pathway present.

- Dcd, dCTP deaminase (COG0717; EC 3.5.4.13): C2R22_RS04005 (WP_103424612.1, 194 aa), C2R22_RS18125 (WP_103427012.1, 158 aa)
- ThyA, Thymidylate synthase (COG0207; EC 2.1.1.45): C2R22_RS10475 (WP_103425708.1, 333 aa)
- Tmk, Thymidylate kinase (COG0125; EC 2.7.4.9): C2R22_RS17270 (WP_103426866.1, 204 aa)
Not found in this genome: NrdD (COG1328), Dut (COG0756), Dut2 (COG4508), ThyX (COG1351)

Pathway or system: Thymidylate biosynthesis.
